Organism: Elysia chlorotica. Proteins placed by automatic annotation (unreviewed entries).

Member: protein xylosyltransferase (EC 2.4.2.26). Genes: EGW08_017039 (A0A433T0W9)
  L-seryl-[protein] + UDP-alpha-D-xylose = 3-O-(beta-D-xylosyl)-L-seryl-[protein] + UDP + H(+) [RHEA:50192]
Other members. Genes: EGW08_008139 (A0A3S1A6Q6), EGW08_003708 (A0A433U3X6), EGW08_002485 (A0A433U7K1)

Pathway: heparan sulfate biosynthesis (glycan metabolism) in Elysia chlorotica.
